Ribosome - Vulcanisaeta souniana
KEGG pathway vso03010
Organism: Vulcanisaeta souniana (Prokaryotes > Archaea > Thermoproteota > Vulcanisaeta)
The steps and any description are KEGG's general ones. This genome's genes are matched to them by orthology.
Only part of this genome's gene assignments is listed here.
Class: Genetic Information Processing > Translation

## Genes
  Vsou_00160: 50S ribosomal protein L10 [K02864]
  rpl12p (Vsou_22100): large subunit ribosomal protein L12 [K02869]
  rpl19e (Vsou_22600): large subunit ribosomal protein L19e [K02885]
  Vsou_11270: 50S ribosomal protein L23 [K02892]
  Vsou_08360: 50S ribosomal protein L30e [K02908]
  Vsou_17330: 50S ribosomal protein L31e [K02910]
  rpl39e (Vsou_25940): large subunit ribosomal protein L39e [K02924]
  rpl4lp (Vsou_11280): large subunit ribosomal protein L4e [K02930]
  rps14P (Vsou_09280): small subunit ribosomal protein S14 [K02954]
  rps19p (Vsou_21670): small subunit ribosomal protein S19 [K02965]
  Vsou_21090: 30S ribosomal protein S27ae [K02977]
  Vsou_21610: 30S ribosomal protein S8 [K02994]
